Pathway: Butanoate metabolism - Herminiimonas arsenicoxydans
KEGG pathway har00650
Organism: Herminiimonas arsenicoxydans (Prokaryotes > Bacteria > Betaproteobacteria > Herminiimonas)
Projected from a reference pathway through KEGG orthologs, so not all of it need apply to this organism.
Class: Metabolism > Carbohydrate metabolism

[Ketone body biosynthesis, acetyl-CoA => acetoacetate/3-hydroxybutyrate/acetone (module M00088, partly present)]
Step 1: Acetyl-CoA <=> Acetoacetyl-CoA. 2 Acetyl-CoA <=> CoA + Acetoacetyl-CoA (R00238, EC 2.3.1.9). Catalysed by acetyl-CoA C-acetyltransferase: phbA (HEAR0577).
Step 2: Acetoacetyl-CoA + Acetyl-CoA => (S)-3-Hydroxy-3-methylglutaryl-CoA. Reaction R01978. No gene is listed for this step.
Step 3: (S)-3-Hydroxy-3-methylglutaryl-CoA => Acetoacetate + Acetyl-CoA. (S)-3-Hydroxy-3-methylglutaryl-CoA <=> Acetyl-CoA + Acetoacetate (R01360, EC 4.1.3.4). Catalysed by hydroxymethylglutaryl-CoA lyase: mvaB (HEAR0103).
Step 4: Acetoacetate <=> (R)-3-Hydroxybutanoate. (R)-3-Hydroxybutanoate + NAD+ <=> Acetoacetate + NADH + H+ (R01361, EC 1.1.1.30). Catalysed by 3-hydroxybutyrate dehydrogenase: bdhA (HEAR1805).
Step 5: From the product of step 3: Acetoacetate => Acetone. Reaction R01366. No gene is listed for this step.

[Further reactions]
Succinate semialdehyde => Succinate. Succinate semialdehyde + NAD+ + H2O <=> Succinate + NADH + H+ (R00713, EC 1.2.1.16). Catalysed by succinate-semialdehyde dehydrogenase / glutarate-semialdehyde dehydrogenase: gabD (HEAR2670).
Succinate semialdehyde => Succinate. Succinate semialdehyde + NADP+ + H2O <=> Succinate + NADPH + H+ (R00714, EC 1.2.1.16, 1.2.1.79). Catalysed by succinate-semialdehyde dehydrogenase / glutarate-semialdehyde dehydrogenase: gabD.
Acetoacetate <=> Acetoacetyl-CoA. Succinyl-CoA + Acetoacetate <=> Succinate + Acetoacetyl-CoA (R00410, EC 2.8.3.5). Catalysed by 3-oxoacid CoA-transferase subunit A: scoA (HEAR1807); 3-oxoacid CoA-transferase subunit B: scoB (HEAR1806).
Succinate <=> Fumarate. Quinone + Succinate <=> Hydroquinone + Fumarate (R02164, EC 1.3.5.1). Catalysed by succinate dehydrogenase flavoprotein subunit: sdhA (HEAR1776); succinate dehydrogenase iron-sulfur subunit: sdhB (HEAR1775); succinate dehydrogenase cytochrome b subunit: sdhC (HEAR1778); succinate dehydrogenase membrane anchor subunit: sdhD (HEAR1777); succinate dehydrogenase flavoprotein subunit: HEAR3333; succinate dehydrogenase iron-sulfur subunit: HEAR3327; succinate dehydrogenase subunit C: HEAR3328; succinate dehydrogenase subunit D: HEAR3329.
(R)-Malate <=> Pyruvate. (R)-Malate + NAD+ <=> Pyruvate + CO2 + NADH + H+ (R00215, EC 1.1.1.83). Catalysed by tartrate dehydrogenase/decarboxylase / D-malate dehydrogenase: ttuC (HEAR3229).
Pyruvate => (S)-2-Acetolactate. (S)-2-Acetolactate + CO2 <=> 2 Pyruvate (R00226, EC 2.2.1.6). Catalysed by acetolactate synthase I/II/III large subunit: ilvI (HEAR1237); acetolactate synthase I/III small subunit: ilvH (HEAR1238).
Crotonoyl-CoA <=> (S)-3-Hydroxybutanoyl-CoA. (S)-3-Hydroxybutanoyl-CoA <=> Crotonoyl-CoA + H2O (R03026, EC 4.2.1.17). Catalysed by enoyl-CoA hydratase: ech (HEAR0207).
(S)-3-Hydroxybutanoyl-CoA <=> Acetoacetyl-CoA. (S)-3-Hydroxybutanoyl-CoA + NAD+ <=> Acetoacetyl-CoA + NADH + H+ (R01975, EC 1.1.1.35). Catalysed by 3-hydroxyacyl-CoA dehydrogenase: HEAR2837.
(R)-3-Hydroxybutanoyl-CoA <=> Acetoacetyl-CoA. (R)-3-Hydroxybutanoyl-CoA + NADP+ <=> Acetoacetyl-CoA + NADPH + H+ (R01977, EC 1.1.1.36). Catalysed by acetoacetyl-CoA reductase: phbB2 (HEAR2345), phbB1 (HEAR0578).
(R)-3-Hydroxybutanoyl-CoA <=> Poly-beta-hydroxybutyrate. n (R)-3-Hydroxybutanoyl-CoA <=> Poly-beta-hydroxybutyrate + n CoA (R04254, EC 2.3.1.304). Catalysed by poly[(R)-3-hydroxyalkanoate] polymerase subunit PhaC: phbC (HEAR1923), HEAR2340.
Poly-beta-hydroxybutyrate <=> (R)-3-((R)-3-Hydroxybutanoyloxy)butanoate. Poly-beta-hydroxybutyrate + H2O <=> Poly[(R)-3-hydroxybutanoate]x + (R)-3-((R)-3-Hydroxybutanoyloxy)butanoate (R05118, EC 3.1.1.75). Catalysed by poly(3-hydroxybutyrate) depolymerase: phaZ (HEAR0801).
Maleic acid <=> Fumarate (R01087, EC 5.2.1.1). Catalysed by maleate isomerase: maiA (HEAR1463).
